Malonyl-CoA biosynthesis in Duganella callida

Class: Lipid metabolism. Proteins placed by automatic annotation (unreviewed entries).

Sub-pathway: malonyl-CoA from acetyl-CoA
Step 1 of 1: biotin carboxylase (EC 6.3.4.14). Genes: accC (E4L98_19695, A0A4Y9S8W9)
  N(6)-biotinyl-L-lysyl-[protein] + hydrogencarbonate + ATP = N(6)-carboxybiotinyl-L-lysyl-[protein] + ADP + phosphate + H(+) [RHEA:13501]
Step 1 of 1: acetyl-CoA carboxytransferase (EC 2.1.3.15). Genes: accD (E4L98_18630, A0A4Y9SCC8), accA (E4L98_02900, A0A4Y9ST90)
  N(6)-carboxybiotinyl-L-lysyl-[protein] + acetyl-CoA = N(6)-biotinyl-L-lysyl-[protein] + malonyl-CoA [RHEA:54728]
